A KEGG organism pathway
Organism: Corynebacterium aquatimens (Prokaryotes > Bacteria > Actinomycetota > Corynebacterium)
Genes are placed on KEGG's reference pathway by orthology. The organism may not use every step.

## Reaction sequence 1
Step 1: L-Aspartate => 4-Phospho-L-aspartate. ATP + L-Aspartate <=> ADP + 4-Phospho-L-aspartate (R00480, EC 2.7.2.4). Catalysed by aspartate kinase: lysC (CAQUA_00810).
Step 2: 4-Phospho-L-aspartate => L-Aspartate 4-semialdehyde. L-Aspartate 4-semialdehyde + Orthophosphate + NADP+ <=> 4-Phospho-L-aspartate + NADPH + H+ (R02291, EC 1.2.1.11). Catalysed by aspartate-semialdehyde dehydrogenase: asd (CAQUA_00815).
Step 3: L-Aspartate 4-semialdehyde <=> L-Homoserine. L-Homoserine + NAD+ <=> L-Aspartate 4-semialdehyde + NADH + H+ (R01773, EC 1.1.1.3). Catalysed by homoserine dehydrogenase: hom (CAQUA_06965). Alternatively: L-Homoserine + NADP+ <=> L-Aspartate 4-semialdehyde + NADPH + H+ (R01775, EC 1.1.1.3). Catalysed by homoserine dehydrogenase: hom.
Step 4: L-Homoserine => O-Phospho-L-homoserine. ATP + L-Homoserine <=> ADP + O-Phospho-L-homoserine (R01771, EC 2.7.1.39). Catalysed by homoserine kinase: thrB (CAQUA_06960).
Step 5: O-Phospho-L-homoserine => L-Threonine. O-Phospho-L-homoserine + H2O <=> L-Threonine + Orthophosphate (R01466, EC 4.2.3.1). Catalysed by threonine synthase: thrC (CAQUA_03605).

## Reaction sequence 2
Step 1: 3-Phospho-D-glycerate <=> 3-Phosphonooxypyruvate. 3-Phospho-D-glycerate + NAD+ <=> 3-Phosphonooxypyruvate + NADH + H+ (R01513, EC 1.1.1.95). Catalysed by D-3-phosphoglycerate dehydrogenase / 2-oxoglutarate reductase: serA (CAQUA_06590).
Step 2: 3-Phosphonooxypyruvate <=> O-Phospho-L-serine. O-Phospho-L-serine + 2-Oxoglutarate <=> 3-Phosphonooxypyruvate + L-Glutamate (R04173, EC 2.6.1.52). Catalysed by phosphoserine aminotransferase: serC (CAQUA_08510).
Step 3: O-Phospho-L-serine => L-Serine. O-Phospho-L-serine + H2O <=> L-Serine + Orthophosphate (R00582, EC 3.1.3.3). Catalysed by phosphoserine phosphatase: serB (CAQUA_02465).

## Reaction sequence 3
Step 1: Glycine + Lipoylprotein <=> [Protein]-S8-aminomethyldihydrolipoyllysine + CO2 (R03425, EC 1.4.4.2). Catalysed by glycine cleavage system P protein (glycine dehydrogenase): gcvP (CAQUA_03730).
Step 2: [Protein]-S8-aminomethyldihydrolipoyllysine + Tetrahydrofolate <=> Dihydrolipoylprotein + 5,10-Methylenetetrahydrofolate + Ammonia (R04125, EC 2.1.2.10). Catalysed by glycine cleavage system T protein (aminomethyltransferase): gcvT (CAQUA_03725).
Step 3: Dihydrolipoylprotein => Lipoylprotein. Dihydrolipoylprotein + NAD+ <=> Lipoylprotein + NADH + H+ (R03815, EC 1.8.1.4). Catalysed by dihydrolipoyl dehydrogenase: lpd (CAQUA_01170).
Step 4: From the substrate of step 2: Glycine + Tetrahydrofolate => Ammonia + 5,10-Methylenetetrahydrofolate. Glycine + Tetrahydrofolate + NAD+ <=> 5,10-Methylenetetrahydrofolate + Ammonia + CO2 + NADH + H+ (R01221, EC 1.4.1.27). Catalysed by glycine cleavage system P protein (glycine dehydrogenase): gcvP; dihydrolipoyl dehydrogenase: lpd; glycine cleavage system T protein (aminomethyltransferase): gcvT; glycine cleavage system H protein: gcvH (CAQUA_03720).

## Further reactions
* Glycine <=> L-Serine. 5,10-Methylenetetrahydrofolate + Glycine + H2O <=> Tetrahydrofolate + L-Serine (R00945, EC 2.1.2.1). Catalysed by glycine hydroxymethyltransferase: glyA1 (CAQUA_07695).
* L-Serine => Pyruvate. L-Serine <=> Pyruvate + Ammonia (R00220, EC 4.3.1.17, 4.3.1.19). Catalysed by L-serine dehydratase: tdcG (CAQUA_05210); threonine dehydratase: ilvA (CAQUA_04035).
* L-Threonine => 2-Oxobutanoate. L-Threonine <=> 2-Oxobutanoate + Ammonia (R00996, EC 4.3.1.19). Catalysed by threonine dehydratase: ilvA.
* L-Serine => L-Tryptophan. L-Serine + Indoleglycerol phosphate <=> L-Tryptophan + D-Glyceraldehyde 3-phosphate + H2O (R02722, EC 4.2.1.20). Catalysed by tryptophan synthase alpha chain: trpA (CAQUA_11230); tryptophan synthase beta chain: trpB (CAQUA_11225).
* D-Glycerate => 2-Phospho-D-glycerate. D-Glycerate + ATP <=> 2-Phospho-D-glycerate + ADP (R08572, EC 2.7.1.165). Catalysed by glycerate 2-kinase: glxK (CAQUA_04210).
* 2-Phospho-D-glycerate <=> 3-Phospho-D-glycerate (R01518, EC 5.4.2.11). Catalysed by 2,3-bisphosphoglycerate-dependent phosphoglycerate mutase: gpmA1 (CAQUA_01265).

The pathway described above: Glycine, serine and threonine metabolism - Corynebacterium aquatimens
KEGG pathway caqm00260
Class: Metabolism > Amino acid metabolism

Serine is derived from 3-phospho-D-glycerate, an intermediate of glycolysis, and glycine is derived from serine. Threonine is an essential amino acid, which animals cannot synthesize. In bacteria and plants, threonine is derived from aspartate.

## Modules complete in this genome
* Serine biosynthesis, glycerate-3P => serine (M00020)
* Threonine biosynthesis, aspartate => homoserine => threonine (M00018)
* Glycine cleavage system (M00621)
